A KEGG organism pathway
Organism: Seonamhaeicola sp. S2-3 (Prokaryotes > Bacteria > Bacteroidota > Seonamhaeicola)
Derived from the reference map by orthology, which does not show that the pathway is active here.

Reaction sequence 1 (genes listed for only part of it):
(1) GTP => 2,5-Diamino-6-(5-phospho-D-ribosylamino)pyrimidin-4(3H)-one. GTP + 4 H2O <=> Formate + 2,5-Diamino-6-(5-phospho-D-ribosylamino)pyrimidin-4(3H)-one + 2 Orthophosphate (R00425, EC 3.5.4.25). Catalysed by 3,4-dihydroxy 2-butanone 4-phosphate synthase / GTP cyclohydrolase II: BWZ22_15255.
(2) 2,5-Diamino-6-(5-phospho-D-ribosylamino)pyrimidin-4(3H)-one => 5-Amino-6-(5'-phosphoribosylamino)uracil. 2,5-Diamino-6-(5-phospho-D-ribosylamino)pyrimidin-4(3H)-one + H2O <=> 5-Amino-6-(5'-phosphoribosylamino)uracil + Ammonia (R03459, EC 3.5.4.26). Catalysed by diaminohydroxyphosphoribosylaminopyrimidine deaminase / 5-amino-6-(5-phosphoribosylamino)uracil reductase: BWZ22_00100.
(3) 5-Amino-6-(5'-phosphoribosylamino)uracil => 5-Amino-6-(5'-phospho-D-ribitylamino)uracil. 5-Amino-6-(5'-phospho-D-ribitylamino)uracil + NADP+ <=> 5-Amino-6-(5'-phosphoribosylamino)uracil + NADPH + H+ (R03458, EC 1.1.1.193). Catalysed by diaminohydroxyphosphoribosylaminopyrimidine deaminase / 5-amino-6-(5-phosphoribosylamino)uracil reductase: BWZ22_00100.
(4) 5-Amino-6-(5'-phospho-D-ribitylamino)uracil => 5-Amino-6-(1-D-ribitylamino)uracil. Reaction R07280. No gene is listed for this step.
(5) New starting compound: D-Ribulose 5-phosphate => L-3,4-Dihydroxybutan-2-one 4-phosphate. D-Ribulose 5-phosphate <=> L-3,4-Dihydroxybutan-2-one 4-phosphate + Formate (R07281, EC 4.1.99.12). Catalysed by 3,4-dihydroxy 2-butanone 4-phosphate synthase / GTP cyclohydrolase II: BWZ22_15255.
(6) 5-Amino-6-(1-D-ribitylamino)uracil + L-3,4-Dihydroxybutan-2-one 4-phosphate => 6,7-Dimethyl-8-(D-ribityl)lumazine. 5-Amino-6-(1-D-ribitylamino)uracil + L-3,4-Dihydroxybutan-2-one 4-phosphate <=> 6,7-Dimethyl-8-(D-ribityl)lumazine + 2 H2O + Orthophosphate (R04457, EC 2.5.1.78). Catalysed by 6,7-dimethyl-8-ribityllumazine synthase: BWZ22_04340.
(7) 6,7-Dimethyl-8-(D-ribityl)lumazine => Riboflavin. 2 6,7-Dimethyl-8-(D-ribityl)lumazine <=> Riboflavin + 5-Amino-6-(1-D-ribitylamino)uracil (R00066, EC 2.5.1.9). Catalysed by riboflavin synthase: BWZ22_06610.
(8) Riboflavin => FMN. ATP + Riboflavin <=> ADP + FMN (R00549, EC 2.7.1.26). Catalysed by riboflavin kinase / FMN adenylyltransferase: BWZ22_05965.
(9) FMN => FAD. ATP + FMN <=> Diphosphate + FAD (R00161, EC 2.7.7.2). Catalysed by riboflavin kinase / FMN adenylyltransferase: BWZ22_05965.

This pathway is Riboflavin metabolism - Seonamhaeicola sp. S2-3.
KEGG pathway seon00740
Class: Metabolism > Metabolism of cofactors and vitamins
